MapMan bin: Protein homeostasis > ubiquitin-proteasome system > membrane-associated protein degradation > ER-associated protein degradation (ERAD) > substrate processing > deubiquinating protease (OTU1)
Species: Malus domestica
Database: MapMan bin assignment (PLAZA 5.0)
Identifier: 19.2.4.2.3.3
Parent bin: Protein homeostasis > ubiquitin-proteasome system > membrane-associated protein degradation > ER-associated protein degradation (ERAD) > substrate processing

Genes assigned to this bin (2):
- MD00G1177400
- MD13G1130400
